Organism: Cicer arietinum

Inferred computationally, by protein orthology, from the curated rice pathway; names of forms and residue numbers follow that pathway's proteins.

Steps, following the curated links (steps without a link are placed after those that make their inputs):

Step 1. NADPH + L-Lys + alpha-ketoglutarate-----> SACN + H2O + NADP+
Equation: 2OG [mitochondrial matrix] + L-Lys [mitochondrial matrix] + NADPH [mitochondrial matrix] -> H2O + NADP+ [mitochondrial matrix] + SACN [mitochondrial matrix]
Catalyst: Ca_03106 [mitochondrion], saccharopine dehydrogenase (NADP+, L-lysine-forming) activity (EC 1.5.1.8)
Where:
  2OG = 2-oxoglutarate(2-)
  L-Lys = L-lysinium(1+)
  SACN = L-saccharopinate(1-)

Step 2. Saccharopine ---> 2-aminoadipate-6-semialdehyde
Equation: H2O + SACN [plastid] + NAD+ [plastid stroma] -> 2-aminoadipate-6-semialdehyde [plastid] + L-Glu [plastid stroma] + NADH [plastid stroma]
Catalyst: Ca_11138 [plastid], saccharopine dehydrogenase (NAD+, L-glutamate-forming) activity (EC 1.5.1.9)
Where:
  2-aminoadipate-6-semialdehyde = allysine
  L-Glu = L-glutamate(1-)

Step 3. 2-aminoadipate-6-semialdehyde + NAD + H2O ---> alpha-aminoadipate + NADH
Equation: H2O + 2-aminoadipate-6-semialdehyde [mitochondrial matrix] + NAD+ [mitochondrial matrix] -> alpha-aminoadipate [mitochondrial matrix] + NADH [mitochondrial matrix]
Catalyst: Ca_22351 [mitochondrial matrix], L-aminoadipate-semialdehyde dehydrogenase [NAD(P)+] activity (EC 1.2.1.31)
Where:
  alpha-aminoadipate = 2-aminoadipic acid

Step 4. 2-ketoadipate + lipoamide ---> S-glutaryldihydroliopamide + CO2
Equation: 2-OA + LIPAM -> S-glutaryldihydrolipoamide + CO2
Location: mitochondrial matrix
Catalyst: Homologues of 2-oxoglutarate dehydrogenase E1 component, oxoglutarate dehydrogenase (succinyl-transferring) activity (EC 1.2.4.2)
Where:
  2-OA = 2-oxoadipate(2-)
  LIPAM = lipoamide
  S-glutaryldihydrolipoamide = S(8)-glutaryldihydrolipoamide
  Homologues of 2-oxoglutarate dehydrogenase E1 component = any of Ca_18625, Ca_19382
Leads to: step 5

Step 5. S-glutaryldihydrolipoamide + succinyl-CoA ----> Glutaryl-CoA + S-succinyldihydrolipoamide
Equation: S-glutaryldihydrolipoamide + SUCC-CoA -> S-succinyldihydrolipoamide + GL-CoA
Location: mitochondrial matrix
Catalyst: Ca_16878, dihydrolipoyllysine-residue succinyltransferase activity (EC 2.3.1.61)
Where:
  SUCC-CoA = succinyl-CoA(5-)
  S-succinyldihydrolipoamide = S(8)-succinyldihydrolipoamide
  GL-CoA = glutaryl-CoA(5-)

Genes (6): Ca_03106, Ca_11138, Ca_16878, Ca_18625, Ca_19382, Ca_22351

Pathway: Lysine degradation II
Plant Reactome R-CAR-1119365

Part of: Amino acid catabolism